Organism: Clostridium niameyense. Proteins placed by automatic annotation (unreviewed entries).

Sub-pathway: L-proline from L-glutamate 5-semialdehyde
Step 1 of 1: pyrroline-5-carboxylate reductase (EC 1.5.1.2). Genes: proC (FDF74_10320, A0A6M0RBB1)
  L-proline + NAD(+) = (S)-1-pyrroline-5-carboxylate + NADH + 2 H(+) [RHEA:14105]
  L-proline + NADP(+) = (S)-1-pyrroline-5-carboxylate + NADPH + 2 H(+) [RHEA:14109]

Pathway: L-proline biosynthesis (amino-acid biosynthesis) in Clostridium niameyense.
